Gut microbiome atlas model msp_1745: Phenylalanine metabolism
Organism: Candidatus Melainabacteria bacterium js4906-23-3 S14 33 15 (metagenomic species pangenome msp_1745)
4 reactions.
The model file names no subsystems; reactions are grouped by the subsystem or pathway that their identifiers have in BiGG, VMH, KEGG or MetaCyc, so a group may be only a fragment of its pathway.

- NAD + CoA + Acetaldehyde => NADH + Acetyl-CoA + H+ in the cytosol. acetaldehyde:NAD+ oxidoreductase (CoA-acetylating) (EC 1.2.1.10), no gene assigned.
- 2-Oxoglutarate + L-Phenylalanine <=> L-Glutamate + Phenylpyruvate in the cytosol. L-Phenylalanine:2-oxoglutarate aminotransferase (EC 2.6.1.1, 2.6.1.1, 2.6.1.9, 2.6.1.5, 2.6.1.57, 2.6.1.58, 2.6.1.9), no gene assigned.
- Pyruvate + Acetaldehyde <=> 4-Hydroxy-2-oxovalerate in the cytosol. 4-hydroxy-2-oxopentanoate pyruvate-lyase (EC 4.1.3.39), no gene assigned.
- S-Adenosyl-L-methionine + Caffeoyl-CoA => S-Adenosyl-homocysteine + H+ + Feruloyl-CoA in the cytosol. S-Adenosyl-L-methionine:caffeoyl-CoA 3-O-methyltransferase (EC 2.1.1.104), no gene assigned.